Organism: Petunia axillaris
Source: MapMan bin assignment (PLAZA 5.0)

Genes assigned to this bin (1):
- Peaxi162Scf00395g00711

MapMan bin: Photosynthesis > photophosphorylation > photosystem II > PS-II complex > reaction center complex > component D2/PsbD
Identifier: 1.1.1.2.1.2
Parent bin: Photosynthesis > photophosphorylation > photosystem II > PS-II complex > reaction center complex
